Pathway: Integrated stress response (ISR) signaling pathway - Allochromatium tepidum
KEGG pathway atep04156
Organism: Allochromatium tepidum (Prokaryotes > Bacteria > other Gammaproteobacteria > Allochromatium)
Projected from a reference pathway through KEGG orthologs, so not all of it need apply to this organism.
Class: Cellular Processes > Cell growth and death

Genes:
* htpG (Atep_21530): chaperone protein HtpG [K04079]
* Atep_t00180: tRNA-Met [K14230]
* Atep_t00300: tRNA-Met [K14230]
* Atep_t00490: tRNA-Met [K14230]
* dnaK (Atep_08710): chaperone protein DnaK [K04043]
* Atep_08830: hypothetical protein [K04043]
* groL_1 (Atep_01440): 60 kDa chaperonin [K04077; EC 5.6.1.7]
* groL_2 (Atep_03800): 60 kDa chaperonin [K04077; EC 5.6.1.7]
